Biosynthesis of type II polyketide backbone - Streptomyces ferrugineus
KEGG pathway sfeu01056
Organism: Streptomyces ferrugineus (Prokaryotes > Bacteria > Actinomycetota > Streptomyces)
The steps and any description are KEGG's general ones. This genome's genes are matched to them by orthology.
Only part of this genome's gene assignments is listed here.
Class: Metabolism > Metabolism of terpenoids and polyketides

Reactions:
  Malonyl-CoA => 3,5,7,9,11,13,15-Heptaoxo-hexadecanoyl-[acp]. 8 Malonyl-CoA + Acyl-carrier protein <=> 3,5,7,9,11,13,15-Heptaoxo-hexadecanoyl-[acp] + 8 CO2 + 8 CoA (R09258, EC 2.3.1.-). Catalysed by minimal PKS ketosynthase (KS/KS alpha): IM697_37555; minimal PKS chain-length factor (CLF/KS beta): IM697_37550; minimal PKS acyl carrier protein: IM697_37545.
  3,5,7,9,11,13,15-Heptaoxo-hexadecanoyl-[acp] <=> 7,9,12-Octaketide intermediate 1 (R09259). Catalysed by minimal PKS ketosynthase (KS/KS alpha): IM697_37555; minimal PKS chain-length factor (CLF/KS beta): IM697_37550; minimal PKS acyl carrier protein: IM697_37545.
  7,9,12-Octaketide intermediate 1 => 7,9,12-Octaketide intermediate 2. 7,9,12-Octaketide intermediate 1 + NADPH + H+ <=> 7,9,12-Octaketide intermediate 2 + NADP+ (R09262, EC 1.1.1.-). Catalysed by ketoreductase: IM697_37750.
  Malonamoyl-[acyl-carrier protein] + Malonyl-CoA => 18-Carbamoyl-3,5,7,9,11,13,15,17-octaoxooctadecanoyl-[acp]. Malonamoyl-[acyl-carrier protein] + 8 Malonyl-CoA <=> 18-Carbamoyl-3,5,7,9,11,13,15,17-octaoxooctadecanoyl-[acp] + 8 CO2 + 8 CoA (R11516, EC 2.3.1.260). Catalysed by minimal PKS ketosynthase (KS/KS alpha): IM697_37555; minimal PKS chain-length factor (CLF/KS beta): IM697_37550; minimal PKS acyl carrier protein: IM697_37545.
  18-Carbamoyl-3,5,7,9,11,13,15,17-octaoxooctadecanoyl-[acp] => C-9 Reduced nonaketamide. 18-Carbamoyl-3,5,7,9,11,13,15,17-octaoxooctadecanoyl-[acp] + NADPH + H+ <=> C-9 Reduced nonaketamide + NADP+ (R06642, EC 1.1.1.-). Catalysed by ketoreductase: IM697_37750.
  Malonyl-CoA => 3,5,7,9,11,13,15,17,19-Nonaoxo-eicosanoyl-[acp]. 10 Malonyl-CoA + Acyl-carrier protein <=> 3,5,7,9,11,13,15,17,19-Nonaoxo-eicosanoyl-[acp] + 10 CO2 + 10 CoA (R06643, EC 2.3.1.235, 2.3.1.-). Catalysed by minimal PKS ketosynthase (KS/KS alpha): IM697_37555; minimal PKS chain-length factor (CLF/KS beta): IM697_37550; minimal PKS acyl carrier protein: IM697_37545.
  7,9,12-Decaketide intermediate 1 => 7,9,12-Decaketide intermediate 2. 7,9,12-Decaketide intermediate 1 + NADPH + H+ <=> 7,9,12-Decaketide intermediate 2 + NADP+ (R09263, EC 1.1.1.-). Catalysed by ketoreductase: IM697_37750.
  Acetyl-CoA + Malonyl-CoA => 3,5,7,9,11,13,15-Heptaoxo-hexadecanoyl-[acp]. Acetyl-CoA + 7 Malonyl-CoA + Acyl-carrier protein <=> 3,5,7,9,11,13,15-Heptaoxo-hexadecanoyl-[acp] + 7 CO2 + 7 CoA (R06635, EC 2.3.1.-). Catalysed by minimal PKS ketosynthase (KS/KS alpha): IM697_37555; minimal PKS chain-length factor (CLF/KS beta): IM697_37550; minimal PKS acyl carrier protein: IM697_37545.
  Butanoyl-CoA + Malonyl-CoA => 3,5,7,9,11,13,15-Heptaoxo-octadecanoyl-[acp]. Butanoyl-CoA + 7 Malonyl-CoA + Acyl-carrier protein <=> 3,5,7,9,11,13,15-Heptaoxo-octadecanoyl-[acp] + 7 CO2 + 7 CoA (R06637, EC 2.3.1.-). Catalysed by minimal PKS ketosynthase (KS/KS alpha): IM697_37555; minimal PKS chain-length factor (CLF/KS beta): IM697_37550; minimal PKS acyl carrier protein: IM697_37545.
  Malonyl-CoA + Propanoyl-CoA => 3,5,7,9,11,13,15,17,19-Nonaoxo-henicosanoyl-[acp]. Propanoyl-CoA + 9 Malonyl-CoA + Acyl-carrier protein <=> 3,5,7,9,11,13,15,17,19-Nonaoxo-henicosanoyl-[acp] + 9 CO2 + 9 CoA (R06644, EC 2.3.1.-). Catalysed by minimal PKS ketosynthase (KS/KS alpha): IM697_37555; minimal PKS chain-length factor (CLF/KS beta): IM697_37550; minimal PKS acyl carrier protein: IM697_37545.
  Links 7,9,12-Decaketide intermediate 4 and 7,9,12-Decaketide intermediate 5. 7,9,12-Decaketide intermediate 4 + NADPH + H+ <=> 7,9,12-Decaketide intermediate 5 + NADP+ (R09264, EC 1.1.1.-). Catalysed by ketoreductase: IM697_37750.
  Butanoyl-CoA + Malonyl-CoA => 3,5,7,9,11,13,15,17,19-Nonaoxo-docosanoyl-[acp]. Butanoyl-CoA + 9 Malonyl-CoA + Acyl-carrier protein <=> 3,5,7,9,11,13,15,17,19-Nonaoxo-docosanoyl-[acp] + 9 CO2 + 9 CoA (R06645, EC 2.3.1.-). Catalysed by minimal PKS ketosynthase (KS/KS alpha): IM697_37555; minimal PKS chain-length factor (CLF/KS beta): IM697_37550; minimal PKS acyl carrier protein: IM697_37545.
